Acetyl-CoA biosynthesis in Campylobacter armoricus

Class: Metabolic intermediate biosynthesis. Proteins placed by automatic annotation (unreviewed entries).

Sub-pathway: acetyl-CoA from acetate
Step 1 of 2: acetate kinase (EC 2.7.2.1). Genes: ackA (CARM_0705, A0A7L5HJT9)
  acetate + ATP = acetyl phosphate + ADP [RHEA:11352]
